Organism: Cryptosporangium aurantiacum. Proteins placed by automatic annotation (unreviewed entries).

Member: phenylacetate--CoA ligase (EC 6.2.1.30). Genes: SAMN05443668_12744 (A0A1M7RNF7)
  2-phenylacetate + ATP + CoA = phenylacetyl-CoA + AMP + diphosphate [RHEA:20956]

Pathway: phenylacetate degradation (aromatic compound metabolism) in Cryptosporangium aurantiacum.
